Organism: Rattus norvegicus
Category: Protein Pathway / Immunological; Gene Regulatory; Cytokine Signaling; Cytoskeletal Signaling; Kinase Signaling; Cellular Response

Description:
Lysophosphatidic acid (LPA) is a water-soluble phospholipid derivative and a potent signalling molecule that binds to six known lysophosphatidic acid receptors (LPARs), named LPA1-LPA6. All six receptors belong to the G protein-coupled receptor (GPCR) superfamily which initiates intracellular signalling cascades via four G protein classes differentiated by their α subunit type: Gαs, Gαi/o, Gαq/11, Gα12/13. GPCRs mediate a wide range of biological processes, including cell survival, proliferation, migration, and differentiation, vascular regulation, and cytokine release. Due to LPA's physiological importance, abnormal LPA signalling likely contributes to the pathophysiology of many diseases. LPA biosynthesis proceeds through two major pathways: (1) the conversion of lysophospholipids (e.g. LPC, LPE, LPS) into LPA via autotaxin (ATX/Enpp2) and (2) the conversion of phosphatidic acid (PA) into LPA via phospholipase A1 or A2 (PLA1/PLA2). The binding of LPA to an LPAR allosterically activates the heterotrimeric G protein by exchanging GDP for GTP at the G protein's alpha subunit. This results in the dissociation of a Gα-GTP monomer and a Gβγ dimer from the receptor which allows both complexes to begin signalling cascades via downstream effectors. LPA1 signalling has been implicated in important processes such as cell survival, proliferation, adhesion, migration, immune function, and myelination. This receptor can couple with the G proteins Gαi/o, Gαq/11, and Gα12/13. The Gαi/o subunit inhibits the enzyme adenylyl cyclase (AC) which catalyzes the production of the important secondary messenger 3',5'-cyclic AMP (cAMP) from adenosine triphosphate (ATP). Other downstream effectors of Gαi/o include the MAPK/ERK pathway, the PI3K/Akt pathway, and P13K/Rac signalling. The Gαq/11 subunit activates phospholipase C (PLC) which cleaves the membrane lipid phosphatidylinositol 4,5-bisphosphate (PIP2) into the secondary messengers inositol 1,4,5-trisphosphate (IP3) and diacylglycerol (DAG). IP3 diffuses through the cytoplasm to the ER and binds to the inositol 1,4,5-trisphosphate (Ins3P) receptor, releasing calcium from the endoplasmic reticulum into the cytoplasm. Both calcium and DAG activate the kinase activity of protein kinase C beta (PKC). Among many other functions, PKC activates NF-κB. This leads to increased antigen presentation and increased expression of pro-inflammatory cytokines, cell adhesion molecules, and chemotactic factors. The Gα12/13 subunit regulates cell motility and cytoskeletal remodelling by activating the Rho/ROCK and Rho/SRF pathways.

Steps:
1. Transport: Calcium [Endoplasmic Reticulum] => Calcium [Cytoplasm]; transporter: Inositol 1,4,5-trisphosphate receptor type 1 (Itpr1)
2. Water + phosphatidylinositol 4,5-bisphosphate => 1,2-diacyl-sn-glycerol + Inositol 1,4,5-trisphosphate; enzyme: 1-phosphatidylinositol 4,5-bisphosphate phosphodiesterase beta-1 (Plcb1); in Cell Membrane
3. Gα_Guanosine diphosphate_Gβγ (Rattus norvegicus)_Lysophosphatidic acid receptor 5 (Rattus norvegicus) (Gng8, Gnb1, Lpar6) => Guanosine triphosphate_Gα + Lysophosphatidic acid_Lysophosphatidic acid receptor 5 (Rattus norvegicus) (Lpar6) + Gβγ (Gng8, Gnb1); in Cell Membrane
4. Adenosine triphosphate => cAMP + Pyrophosphate; enzyme: Adenylate cyclase type 5 (Adcy5); EC 4.6.1.1; in Cytoplasm

Regulation:
[Guanosine triphosphate:Gαi/o] inhibits (-) Adenylyl cyclase
Ras activates (+) RAF
[Guanosine triphosphate:Gαi/o] activates (+) PI3K
[Guanosine triphosphate:Gαi/o] activates (+) Ras
MEK activates (+) MAPK
RAF activates (+) MEK
[Guanosine triphosphate:Gα12/13] activates (+) Rho
PI3K activates (+) Rac
[Guanosine triphosphate:Gαq/11] activates (+) PLC
Calcium activates (+) PKC
1,2-Diacyl-sn-glycerol activates (+) PKC
PKC activates (+) NF-κB
Inositol 1,4,5-trisphosphate activates (+) Inositol 1,4,5-trisphosphate receptor type 1 (Itpr1)
Rho activates (+) Rho-associated protein kinase 1 (Rock1)
Rho activates (+) Serum response factor (Srf)
RAC-alpha serine/threonine-protein kinase (Akt1) activates (+) NF-κB
PI3K activates (+) RAC-alpha serine/threonine-protein kinase (Akt1)
Rho-associated protein kinase 1 (Rock1) activates (+) NF-κB
Gαs activates (+) Adenylyl cyclase
Lysophosphatidic acid activates (+) [Gα:Guanosine diphosphate:Gβγ:Lysophosphatidic acid receptor 5]

Linked pathways:
Phospholipid Biosynthesis (SMP0000025) via Lysophosphatidic acid

Proteins:
Ras; RAF; MEK; MAPK; RAC-alpha serine/threonine-protein kinase (Akt1, P47196); 1-phosphatidylinositol 4,5-bisphosphate phosphodiesterase beta-1 (Plcb1, P10687); Inositol 1,4,5-trisphosphate receptor type 1 (Itpr1, Q62869); Guanine nucleotide-binding protein G(I)/G(S)/G(O) subunit gamma-8 (Gng8, P63077); Adenylate cyclase type 5 (Adcy5, Q04400); Guanine nucleotide-binding protein G(I)/G(S)/G(T) subunit beta-1 (Gnb1, Q9QWG8); Serum response factor (Srf, D3ZHH8); Rho-associated protein kinase 1 (Rock1, Q7TP31); Guanine nucleotide-binding protein G(s) subunit alpha isoforms XLas (Gnas, Q63803); Lysophosphatidic acid receptor 6 (Lpar6, Q4G072); PI3K; NF-κB; Rac; Rho; PLC; PKC; Gα; Gαi/o; Gαq/11; Gα12/13; Adenylyl cyclase

Metabolites:
1,2-diacyl-sn-glycerol; Adenosine triphosphate; Calcium; Guanosine diphosphate; Guanosine triphosphate; Inositol 1,4,5-trisphosphate; Lysophosphatidic acid; Pyrophosphate; Water; cAMP; phosphatidylinositol 4,5-bisphosphate

References:
PMID 1409703, PMID 3390863, PMID 8454637, PMID 22673903, PMID 9221795, PMID 15489334, PMID 7896821, PMID 2165071, PMID 1849282, PMID 9073177, PMID 21432781, PMID 7999118

Pathway: Lysophosphatidic Acid LPA5 Signalling (SMP0108230, PW109272)